# Pentose phosphate pathway - Chania multitudinisentens
KEGG pathway sfo00030
Organism: Chania multitudinisentens (Prokaryotes > Bacteria > Enterobacteria > Chania)
Derived from the reference map by orthology, which does not show that the pathway is active here.
Class: Metabolism > Carbohydrate metabolism

The pentose phosphate pathway is a process of glucose turnover that produces NADPH as reducing equivalents and pentoses as essential parts of nucleotides. There are two different phases in the pathway. One is irreversible oxidative phase in which glucose-6P is converted to ribulose-5P by oxidative decarboxylation, and NADPH is generated. The other is reversible non-oxidative phase in which phosphorylated sugars are interconverted to generate xylulose-5P, ribulose-5P, and ribose-5P. Phosphoribosyl pyrophosphate (PRPP) formed from ribose-5P is an activated compound used in the biosynthesis of histidine and purine/pyrimidine nucleotides. This pathway map also shows the Entner-Doudoroff pathway where 6-P-gluconate is dehydrated and then cleaved into pyruvate and glyceraldehyde-3P.

Pentose phosphate pathway (Pentose phosphate cycle) (module M00004, complete in this genome):
1) beta-D-Glucose 6-phosphate => D-Glucono-1,5-lactone 6-phosphate. beta-D-Glucose 6-phosphate + NADP+ <=> D-Glucono-1,5-lactone 6-phosphate + NADPH + H+ (R02736, EC 1.1.1.363, 1.1.1.49). Catalysed by glucose-6-phosphate 1-dehydrogenase: Z042_00690. Alternatively: beta-D-Glucose 6-phosphate + NAD+ <=> D-Glucono-1,5-lactone 6-phosphate + NADH + H+ (R10907, EC 1.1.1.363). Catalysed by glucose-6-phosphate 1-dehydrogenase: Z042_00690.
2) D-Glucono-1,5-lactone 6-phosphate => 6-Phospho-D-gluconate. D-Glucono-1,5-lactone 6-phosphate + H2O <=> 6-Phospho-D-gluconate (R02035, EC 3.1.1.31). Catalysed by 6-phosphogluconolactonase: Z042_09200, Z042_20115.
3) 6-Phospho-D-gluconate => D-Ribulose 5-phosphate. 6-Phospho-D-gluconate + NADP+ <=> D-Ribulose 5-phosphate + CO2 + NADPH + H+ (R01528, EC 1.1.1.44). Catalysed by 6-phosphogluconate dehydrogenase: Z042_21305. Alternatively: 6-Phospho-D-gluconate + NAD+ <=> D-Ribulose 5-phosphate + CO2 + NADH + H+ (R10221, EC 1.1.1.343). Catalysed by 6-phosphogluconate dehydrogenase: Z042_21305.
4) D-Ribulose 5-phosphate <=> D-Xylulose 5-phosphate (R01529, EC 5.1.3.1). Catalysed by ribulose-phosphate 3-epimerase: Z042_10165, Z042_25050.
5) From the product of step 3: D-Ribulose 5-phosphate <=> D-Ribose 5-phosphate. D-Ribose 5-phosphate <=> D-Ribulose 5-phosphate (R01056, EC 5.3.1.6). Catalysed by ribose 5-phosphate isomerase A: Z042_06740; ribose 5-phosphate isomerase B: Z042_04480, Z042_25055.
6) D-Ribose 5-phosphate + D-Xylulose 5-phosphate <=> Sedoheptulose 7-phosphate + D-Glyceraldehyde 3-phosphate. Sedoheptulose 7-phosphate + D-Glyceraldehyde 3-phosphate <=> D-Ribose 5-phosphate + D-Xylulose 5-phosphate (R01641, EC 2.2.1.1). Catalysed by transketolase: Z042_06855, Z042_13630, Z042_13635, Z042_13710.
7) Sedoheptulose 7-phosphate + D-Glyceraldehyde 3-phosphate <=> D-Erythrose 4-phosphate + D-Fructose 6-phosphate (R08575, EC 2.2.1.2). Catalysed by transaldolase: Z042_04485, Z042_13705, Z042_17060.
8) D-Erythrose 4-phosphate + D-Xylulose 5-phosphate <=> D-Fructose 6-phosphate + D-Glyceraldehyde 3-phosphate. D-Fructose 6-phosphate + D-Glyceraldehyde 3-phosphate <=> D-Erythrose 4-phosphate + D-Xylulose 5-phosphate (R01067, EC 2.2.1.1). Catalysed by transketolase: Z042_06855, Z042_13630, Z042_13635, Z042_13710.
9) D-Fructose 6-phosphate <=> alpha-D-Glucose 6-phosphate. alpha-D-Glucose 6-phosphate <=> D-Fructose 6-phosphate (R13199, EC 5.3.1.9). Catalysed by glucose-6-phosphate isomerase: pgi (Z042_09660); glucose-6-phosphate isomerase, archaeal: Z042_08230, Z042_08235.
10) alpha-D-Glucose 6-phosphate <=> beta-D-Glucose 6-phosphate (R02739, EC 5.3.1.9). Catalysed by glucose-6-phosphate isomerase: pgi; glucose-6-phosphate isomerase, archaeal: Z042_08230, Z042_08235.

Entner-Doudoroff pathway, glucose-6P => glyceraldehyde-3P + pyruvate (module M00008, complete in this genome):
1) beta-D-Glucose 6-phosphate => D-Glucono-1,5-lactone 6-phosphate. Reaction R02736 (Z042_00690), as in step 1 of module M00004.
2) D-Glucono-1,5-lactone 6-phosphate => 6-Phospho-D-gluconate. Reaction R02035 (Z042_09200, Z042_20115), as in step 2 of module M00004.
3) 6-Phospho-D-gluconate => 2-Dehydro-3-deoxy-6-phospho-D-gluconate. 6-Phospho-D-gluconate <=> 2-Dehydro-3-deoxy-6-phospho-D-gluconate + H2O (R02036, EC 4.2.1.12). Catalysed by phosphogluconate dehydratase: Z042_09735.
4) 2-Dehydro-3-deoxy-6-phospho-D-gluconate <=> D-Glyceraldehyde 3-phosphate + Pyruvate (R05605, EC 4.1.2.14). Catalysed by 2-dehydro-3-deoxyphosphogluconate aldolase / (4S)-4-hydroxy-2-oxoglutarate aldolase: Z042_00685, Z042_16400.

Formaldehyde assimilation, ribulose monophosphate pathway (module M00345, partly present):
1) D-Ribulose 5-phosphate + Formaldehyde <=> D-arabino-Hex-3-ulose 6-phosphate. Reaction R05338. No gene is listed for this step.
2) D-arabino-Hex-3-ulose 6-phosphate <=> D-Fructose 6-phosphate. Reaction R05339. No gene is listed for this step.
3) D-Fructose 6-phosphate => D-Fructose 1,6-bisphosphate. ATP + D-Fructose 6-phosphate <=> ADP + D-Fructose 1,6-bisphosphate (R00756, EC 2.7.1.11). Catalysed by 6-phosphofructokinase 1: Z042_11315.
4) D-Fructose 1,6-bisphosphate <=> D-Glyceraldehyde 3-phosphate. D-Fructose 1,6-bisphosphate <=> Glycerone phosphate + D-Glyceraldehyde 3-phosphate (R01068, EC 4.1.2.13). Catalysed by fructose-bisphosphate aldolase, class II: kbaY (Z042_05665), Z042_06835, Z042_18585.

Further reactions:
- D-Ribose 5-phosphate <=> 5-Phospho-alpha-D-ribose 1-diphosphate. ATP + D-Ribose 5-phosphate <=> AMP + 5-Phospho-alpha-D-ribose 1-diphosphate (R01049, EC 2.7.6.1). Catalysed by ribose-phosphate pyrophosphokinase: Z042_01195.
- 2-Dehydro-3-deoxy-D-gluconate => 2-Dehydro-3-deoxy-6-phospho-D-gluconate. ATP + 2-Dehydro-3-deoxy-D-gluconate <=> ADP + 2-Dehydro-3-deoxy-6-phospho-D-gluconate (R01541, EC 2.7.1.45). Catalysed by 2-dehydro-3-deoxygluconokinase: Z042_10935.
- D-Fructose 1,6-bisphosphate => D-Fructose 6-phosphate. D-Fructose 1,6-bisphosphate + H2O <=> D-Fructose 6-phosphate + Orthophosphate (R00762, EC 3.1.3.11). Catalysed by fructose-1,6-bisphosphatase II: Z042_11280; fructose-1,6-bisphosphatase I: Z042_15085.
- alpha-D-Glucose 6-phosphate <=> beta-D-Fructose 6-phosphate (R02740, EC 5.3.1.9). Catalysed by glucose-6-phosphate isomerase: pgi; glucose-6-phosphate isomerase, archaeal: Z042_08230, Z042_08235.
- D-Gluconic acid => 6-Phospho-D-gluconate. ATP + D-Gluconic acid <=> ADP + 6-Phospho-D-gluconate (R01737, EC 2.7.1.12). Catalysed by gluconokinase: idnK (Z042_10510).
- D-Gluconic acid <=> 2-Keto-D-gluconic acid. D-Gluconic acid + NADP+ <=> 2-Keto-D-gluconic acid + NADPH + H+ (R01739, EC 1.1.1.215). Catalysed by glyoxylate/hydroxypyruvate/2-ketogluconate reductase: Z042_12155.
- D-Glucono-1,5-lactone => D-Gluconic acid. D-Glucono-1,5-lactone + H2O <=> D-Gluconic acid (R01519, EC 3.1.1.17). Catalysed by gluconolactonase: Z042_06780.
- D-Ribose <=> D-Ribose 5-phosphate. ATP + D-Ribose <=> ADP + D-Ribose 5-phosphate (R01051, EC 2.7.1.15). Catalysed by ribokinase: Z042_07785, Z042_11775.
- alpha-D-Ribose 1-phosphate <=> D-Ribose 5-phosphate (R01057, EC 5.4.2.2, 5.4.2.7). Catalysed by phosphoglucomutase: Z042_19805; phosphopentomutase: Z042_15915, Z042_16940.
- 2-Deoxy-D-ribose 1-phosphate <=> 2-Deoxy-D-ribose 5-phosphate (R02749, EC 5.4.2.7). Catalysed by phosphopentomutase: Z042_15915, Z042_16940.
- 2-Deoxy-D-ribose 5-phosphate <=> D-Glyceraldehyde 3-phosphate. 2-Deoxy-D-ribose 5-phosphate <=> D-Glyceraldehyde 3-phosphate + Acetaldehyde (R01066, EC 4.1.2.4). Catalysed by deoxyribose-phosphate aldolase: Z042_16930, Z042_20595, Z042_21540.
- Deoxyribose <=> 2-Deoxy-D-ribose 5-phosphate. 2-Deoxy-D-ribose 5-phosphate + ADP <=> Deoxyribose + ATP (R02750, EC 2.7.1.15). Catalysed by ribokinase: Z042_07785, Z042_11775.
- D-Ribose 1,5-bisphosphate => 5-Phospho-alpha-D-ribose 1-diphosphate. D-Ribose 1,5-bisphosphate + ATP <=> 5-Phospho-alpha-D-ribose 1-diphosphate + ADP (R06836, EC 2.7.4.23). Catalysed by ribose 1,5-bisphosphokinase: Z042_15785.

Compounds on the reference map, across all species:
Pyruvate; D-Glucose; D-Fructose 6-phosphate; D-Ribose 5-phosphate; D-Glyceraldehyde 3-phosphate; 5-Phospho-alpha-D-ribose 1-diphosphate; D-Ribose; 3-Phospho-D-glycerate; D-Glucono-1,5-lactone; D-Ribulose 5-phosphate; 2-Dehydro-3-deoxy-D-gluconate; beta-D-Glucose; D-Xylulose 5-phosphate; D-Gluconic acid; D-Glycerate; D-Erythrose 4-phosphate; 6-Phospho-D-gluconate; D-Fructose 1,6-bisphosphate; D-Glyceraldehyde; alpha-D-Ribose 1-phosphate; 2-Phospho-D-glycerate; alpha-D-Glucose 6-phosphate; 2-Deoxy-D-ribose 1-phosphate; 2-Deoxy-D-ribose 5-phosphate; D-Ribose 1,5-bisphosphate; beta-D-Glucose 6-phosphate; D-Ribulose 1,5-bisphosphate; 6-Phospho-2-dehydro-D-gluconate; D-Glucono-1,5-lactone 6-phosphate; Deoxyribose; Sedoheptulose; 2-Amino-2-deoxy-D-gluconate; 2-Dehydro-3-deoxy-6-phospho-D-gluconate; Sedoheptulose 7-phosphate; D-arabino-Hex-3-ulose 6-phosphate; 2-Keto-D-gluconic acid; D-Glucosaminate-6-phosphate

Modules complete in this genome:
- Glucuronate degradation, glucuronate => pyruvate + glyceraldehyde-3P (M00061)
- Pentose phosphate pathway (Pentose phosphate cycle) (M00004)
- PRPP biosynthesis, ribose-5P => PRPP (M00005)
- Pentose phosphate pathway, oxidative phase, glucose-6P => ribulose-5P (M00006)
- Pentose phosphate pathway, non-oxidative phase, fructose-6P => ribose-5P (M00007)
- Entner-Doudoroff pathway, glucose-6P => glyceraldehyde-3P + pyruvate (M00008)
- Galacturonate degradation, bacteria, galacturonate => pyruvate + glyceraldehyde-3P (M00631)

Related pathways:
- Glycolysis / Gluconeogenesis; Pentose and glucuronate interconversions; Galactose metabolism; Purine metabolism; Pyrimidine metabolism; Histidine metabolism; Glyoxylate and dicarboxylate metabolism; Vitamin B6 metabolism
